Protein processing in endoplasmic reticulum - Permianibacter aggregans
KEGG pathway pagr04141
Organism: Permianibacter aggregans (Prokaryotes > Bacteria > other Gammaproteobacteria > Permianibacter)
Genes are placed on KEGG's reference pathway by orthology. The organism may not use every step.
Class: Genetic Information Processing > Folding, sorting and degradation

[Genes]
htpG (E2H98_18640): molecular chaperone HtpG [K04079]
E2H98_17110: Hsp20/alpha crystallin family protein [K13993]
